# Protein homeostasis > ubiquitin-proteasome system > ubiquitin-fold protein deconjugation > RUB deconjugation > COP9 signalosome complex > component CSN8

Organism: Oropetium thomaeum
Source: MapMan bin assignment (PLAZA 5.0)

Genes assigned to this bin (1):
- Ot_Chr6_g08613

Identifier: 19.2.3.3.1.8
Parent bin: Protein homeostasis > ubiquitin-proteasome system > ubiquitin-fold protein deconjugation > RUB deconjugation > COP9 signalosome complex
